One subsystem of AGORA2 Agrobacterium tumefaciens F2, a genome-scale metabolic model of Agrobacterium tumefaciens F2, version 2.01: 21 reactions and 22 genes.

1. (R)-3-Hydroxybutanoyl-CoA:NADP+ oxidoreductase
   (R)-3-hydroxybutanoyl-CoA(4-) + Nicotinamide adenine dinucleotide phosphate <=> Acetoacetyl-CoA + proton + Nicotinamide adenine dinucleotide phosphate - reduced  (cytosol)
   Genes: g.23531.CDS.141 or g.23531.CDS.141

2. Formate Dehydrogenase, EC 1.2.1.2
   Formate + Nicotinamide adenine dinucleotide => Carbon dioxide + Nicotinamide adenine dinucleotide - reduced  (cytosol)
   Genes: g.23531.CDS.2557 or g.23531.CDS.2246 or g.23531.CDS.163

3. Glyoxylate synthase, reversible, EC 2.3.3.9
   Coenzyme A + proton + L-malate <=> Acetyl-CoA + glyoxylate + Water  (cytosol)
   Genes: 1050720.3.peg.684

4. Glyoxylate Oxidase
   glyoxylate + Water + Nicotinamide adenine dinucleotide => 2 proton + Nicotinamide adenine dinucleotide - reduced + oxalate(2-)  (cytosol)
   Genes: g.23531.CDS.4369 or g.23531.CDS.1196 or g.23531.CDS.5231 or g.23531.CDS.1404 or g.23531.CDS.4661

5. Glycolate dehydrogenase (NAD), EC 1.1.1.26
   glyoxylate + proton + Nicotinamide adenine dinucleotide - reduced => glycolate + Nicotinamide adenine dinucleotide  (cytosol)
   Genes: (g.23531.CDS.176 and g.23531.CDS.176) or g.23531.CDS.176

6. Glycolate oxidase, EC 1.1.3.15
   glycolate + O2 => glyoxylate + Hydrogen peroxide  (cytosol)
   Genes: unknown gene and g.23531.CDS.1625

7. Glycolate Dehydrogenase (NADP), EC 1.1.1.79
   glyoxylate + proton + Nicotinamide adenine dinucleotide phosphate - reduced => glycolate + Nicotinamide adenine dinucleotide phosphate  (cytosol)
   Genes: g.23531.CDS.176 and g.23531.CDS.176

8. Glycolate oxidase, EC 1.1.3.15
   glycolate + Ubiquinone-8 => glyoxylate + Ubiquinol-8  (cytosol)
   Genes: g.23531.CDS.1354 and g.23531.CDS.1625 and g.23531.CDS.1870

9. Glycolate oxidase, EC 1.1.3.15
   glycolate + Menaquinone 8 => glyoxylate + Menaquinol 8  (cytosol)
   Genes: g.23531.CDS.1354 and g.23531.CDS.1625 and g.23531.CDS.1870

10. Glycolate oxidase, EC 1.1.3.15
   2-Demethylmenaquinone 8 + glycolate => 2-Demethylmenaquinol 8 + glyoxylate  (cytosol)
   Genes: g.23531.CDS.1870 and g.23531.CDS.1625 and g.23531.CDS.1354

11. Ketohexokinase (D-Xylulose), EC 2.7.1.5
   ATP + D-xylulose => ADP + proton + D-Xylulose 1-phosphate  (cytosol)

12. D-Fructose 1-Phosphate D-Glyceraldehyde-3-Phosphate-Lyase, EC 4.1.2.19
   D-Xylulose 1-phosphate <=> Dihydroxyacetone phosphate + glycolaldehyde  (cytosol)

13. Glycoaldehyde:CO2 ligase, EC 4.1.1.40
   Carbon dioxide + glycolaldehyde => proton + 3-hydroxypyruvate  (cytosol)
   Genes: g.23531.CDS.4264 or g.23531.CDS.2014

14. lacaldehyde reductase (S-propane-1,2-diol forming), EC 1.1.1.77
   proton + (S)-lactaldehyde + Nicotinamide adenine dinucleotide - reduced <=> (S)-propane-1,2-diol + Nicotinamide adenine dinucleotide  (cytosol)

15. Phosphoglycolate Phosphatase, EC 3.1.3.18
   2-phosphonatoglycolate(3-) + Water => glycolate + hydrogenphosphate  (cytosol)
   Genes: g.23531.CDS.2712 or g.23531.CDS.960

16. (R,R)-tartrate carboxy-lyase (D-glycerate-forming), EC 4.1.1.73
   proton + L-tartrate <=> Carbon dioxide + D-glycerate  (cytosol)
   Genes: g.23531.CDS.4453 and g.23531.CDS.4453

17. Glycerate Kinase, EC 2.7.1.165, 2.7.1.31
   ATP + D-glycerate => D-Glycerate 2-phosphate + ADP + proton  (cytosol)
   Genes: g.23531.CDS.748

18. tartronate semialdehyde reductase, NADP, EC 1.1.1.60
   2-Hydroxy-3-oxopropanoate + proton + Nicotinamide adenine dinucleotide phosphate - reduced <=> D-glycerate + Nicotinamide adenine dinucleotide phosphate  (cytosol)
   Genes: (g.23531.CDS.4660 or g.23531.CDS.698) or (g.23531.CDS.4660 or g.23531.CDS.698)

19. tartrate dehydrogenase, EC 1.1.1.93
   Nicotinamide adenine dinucleotide + L-tartrate <=> proton + Nicotinamide adenine dinucleotide - reduced + Oxaloglycolate  (cytosol)
   Genes: (g.23531.CDS.4453 and g.23531.CDS.4453) or g.23531.CDS.4453

20. meso-Tartaric acid:NAD+ oxidoreductase, EC 1.1.1.93
   Nicotinamide adenine dinucleotide + meso-Tartrate <=> proton + Nicotinamide adenine dinucleotide - reduced + Oxaloglycolate  (cytosol)
   Genes: (g.23531.CDS.4453 and g.23531.CDS.4453) or g.23531.CDS.4453

21. tartronate semialdehyde reductase irreversible
   2-Hydroxy-3-oxopropanoate + proton + Nicotinamide adenine dinucleotide - reduced => D-glycerate + Nicotinamide adenine dinucleotide  (cytosol)
   Genes: (g.23531.CDS.698 or g.23531.CDS.4660) or (g.23531.CDS.698 or g.23531.CDS.4660)

Genes: g.23531.CDS.141, g.23531.CDS.2557, g.23531.CDS.2246, g.23531.CDS.163, g.23531.CDS.4264, g.23531.CDS.2014, g.23531.CDS.4369, g.23531.CDS.1196, g.23531.CDS.5231, g.23531.CDS.1404, g.23531.CDS.4661, 1050720.3.peg.684, g.23531.CDS.748, g.23531.CDS.176, g.23531.CDS.1625, g.23531.CDS.1354, g.23531.CDS.1870, g.23531.CDS.2712, g.23531.CDS.960, g.23531.CDS.4453, g.23531.CDS.698, g.23531.CDS.4660

Subsystem: Glyoxylate and dicarboxylate metabolism